# Propanoate metabolism - Vescimonas coprocola
KEGG pathway vcop00640
Organism: Vescimonas coprocola (Prokaryotes > Bacteria > Clostridia > Vescimonas)
Derived from the reference map by orthology, which does not show that the pathway is active here.
Class: Metabolism > Carbohydrate metabolism

[Reactions]
  Propanoyl-CoA <=> Propenoyl-CoA. Electron-transferring flavoprotein + Propanoyl-CoA <=> Reduced electron-transferring flavoprotein + Propenoyl-CoA (R04432, EC 1.3.8.1). Catalysed by butyryl-CoA dehydrogenase: bcd2 (MM50RIKEN_11950).
  Enzyme N6-(dihydrolipoyl)lysine => Enzyme N6-(lipoyl)lysine. Enzyme N6-(dihydrolipoyl)lysine + NAD+ <=> Enzyme N6-(lipoyl)lysine + NADH + H+ (R07618, EC 1.8.1.4). Catalysed by dihydrolipoyl dehydrogenase: lpdA (MM50RIKEN_23480).
  Propanoate <=> Propanoyl phosphate. ATP + Propanoate <=> ADP + Propanoyl phosphate (R01353, EC 2.7.2.1). Catalysed by acetate kinase: MM50RIKEN_02120.
  Glycerone phosphate => Methylglyoxal. Glycerone phosphate <=> Methylglyoxal + Orthophosphate (R01016, EC 4.2.3.3). Catalysed by methylglyoxal synthase: mgsA (MM50RIKEN_21910).
